A KEGG organism pathway
Organism: Pseudoxanthomonas koreensis (Prokaryotes > Bacteria > other Gammaproteobacteria > Pseudoxanthomonas)
Projected from a reference pathway through KEGG orthologs, so not all of it need apply to this organism.
Only part of this genome's gene assignments is listed here.

Genes
sbcB (ACEJ41_07905): exodeoxyribonuclease I [K01141; EC 3.1.11.1]
ligA (ACEJ41_05760): DNA ligase (NAD+) [K01972; EC 6.5.1.2]
dnaE (ACEJ41_09415): DNA polymerase III subunit alpha [K02337; EC 2.7.7.7]
dnaN (ACEJ41_13175): DNA polymerase III subunit beta [K02338; EC 2.7.7.7]
holA (ACEJ41_03600): DNA polymerase III subunit delta [K02340; EC 2.7.7.7]
dnaQ (ACEJ41_08410): DNA polymerase III subunit epsilon [K02342; EC 2.7.7.7]
dnaX (ACEJ41_08360): DNA polymerase III subunit gamma/tau [K02343; EC 2.7.7.7]
mutS (ACEJ41_08595): DNA mismatch repair protein MutS [K03555]
mutL (ACEJ41_04550): DNA mismatch repair protein MutL [K03572]
xseA (ACEJ41_04525): exodeoxyribonuclease VII large subunit [K03601; EC 3.1.11.6]
uvrD (ACEJ41_00530): ATP-dependent DNA helicase UvrD/PcrA/SRS2 [K03657; EC 5.6.2.4]
recJ (ACEJ41_04850): single-stranded-DNA-specific exonuclease [K07462; EC 3.1.-.-]

Name of this pathway: Mismatch repair - Pseudoxanthomonas koreensis
KEGG pathway pkq03430
Class: Genetic Information Processing > Replication and repair
